MapMan bin: Solute transport > channels > anion channel (SLAC)
Species: Tripterygium wilfordii
Database: MapMan bin assignment (PLAZA 5.0)
Identifier: 24.3.10
Parent bin: Solute transport > channels

Genes assigned to this bin (6):
TWI36G1556, TWI23G0355, TWI60G0332, TWI39G0731, TWI63G0784, TWI38G1640
